One subsystem of EMBL GEMs Caryophanon latum DSM 14151, a genome-scale metabolic model of Caryophanon latum DSM 14151: 3 reactions and 8 genes.
The model file names no subsystems; reactions are grouped by the subsystem or pathway that their identifiers have in BiGG, VMH, KEGG or MetaCyc, so a group may be only a fragment of its pathway.

1. FMN reductase  NADPH dependent
   FMN + H+ + NADPH -> NADP+ + Flavin mononucleotide reduced  (cytosol)
   Genes: WP_066461268.1

2. Menauinol oxidase  72 protons
   4 H+ [cytosol] + 0.5 O2 [cytosol] + Menaquinol 7 [cytosol] -> H2O [cytosol] + 4 H+ [extracellular space] + Menaquinone 7 [cytosol]
   Genes: WP_066461651.1 and WP_066461652.1 and WP_066461654.1 and WP_066461656.1

3. NADH dehydrogenase  Menaquinone 7  no proton
   H+ + NADH + Menaquinone 7 -> NAD+ + Menaquinol 7  (cytosol)
   Genes: WP_066461237.1 or WP_066462455.1 or WP_066462467.1

Genes: WP_066461651.1, WP_066461652.1, WP_066461654.1, WP_066461656.1, WP_066461268.1, WP_066461237.1, WP_066462455.1, WP_066462467.1

Subsystem: Membrane bioenergetics